Lipid metabolism > lipid-A biosynthesis > 3-deoxy-D-manno-octulosonic acid (Kdo) transferase (KdtA)
Glycine max, MapMan bin assignment (MapMan store resource 533)

Identifier: 5.6.6
Parent bin: Lipid metabolism > lipid-A biosynthesis

Genes assigned to this bin (2):
- LOC100777469 (probable 3-deoxy-D-manno-octulosonic acid transferase, mitochondrial)
- LOC100809456 (probable 3-deoxy-D-manno-octulosonic acid transferase, mitochondrial)
